Protein export - Lentibacillus sp. CBA3610
KEGG pathway lex03060
Organism: Lentibacillus sp. CBA3610 (Prokaryotes > Bacteria > Bacilli > Lentibacillus)
Projected from a reference pathway through KEGG orthologs, so not all of it need apply to this organism.
Only part of this genome's gene assignments is listed here.
Class: Genetic Information Processing > Folding, sorting and degradation

The protein export is the active transport of proteins from the cytoplasm to the exterior of the cell, or to the periplasmic compartment in Gram-negative bacteria. The sec dependent pathway is the general protein export system that transports newly synthesized proteins into or across the cell membrane. The translocation channel is formed from a conserved trimeric membrane protein complex, called the Sec61/SecY complex. The twin-arginine translocation (Tat) pathway is another protein transport system that transports folded proteins in bacteria, archaea, and chloroplasts. Many Tat systems comprise three functionally different membrane proteins, TatA, TatB, and TatC, but TatA and TatE seem to have overlapping functions, with TatA having by far the more important role.

## Genes
- ffs (Len3610_15845): signal recognition particle 4.5S RNA [K01983]
- secA (Len3610_10330): preprotein translocase subunit SecA [K03070; EC 7.4.2.8]
- secE (Len3610_16340): preprotein translocase subunit SecE [K03073]
- secG (Len3610_09960): preprotein translocase subunit SecG [K03075]
- secY (Len3610_16515): preprotein translocase subunit SecY [K03076]
- lepB (Len3610_01895): signal peptidase I [K03100; EC 3.4.21.89]
- lepB (Len3610_03980): signal peptidase I [K03100; EC 3.4.21.89]
- lepB (Len3610_04790): signal peptidase I [K03100; EC 3.4.21.89]
- ftsY (Len3610_04745): fused signal recognition particle receptor [K03110]
- tatA (Len3610_05660): twin-arginine translocase TatA/TatE family subunit [K03116]
- tatA (Len3610_05665): twin-arginine translocase TatA/TatE family subunit [K03116]
- tatC (Len3610_05655): sec-independent protein translocase protein TatC [K03118]
- yajC (Len3610_08085): preprotein translocase subunit YajC [K03210]
- yidC (Len3610_15700): YidC/Oxa1 family membrane protein insertase [K03217]
- secDF (Len3610_08060): SecD/SecF fusion protein [K12257]
